A KEGG organism pathway
Organism: Apium graveolens (celery) (Eukaryotes > Plants > Eudicots > Parsley family)
The steps and any description are KEGG's general ones. This genome's genes are matched to them by orthology.
Only part of this genome's gene assignments is listed here.

Reaction sequence 1 (genes listed for only part of it)
(1) Palmitoyl-CoA => 3-Dehydrosphinganine. Reaction R01281.
(2) 3-Dehydrosphinganine => Sphinganine. Sphinganine + NADP+ <=> 3-Dehydrosphinganine + NADPH + H+ (R02978, EC 1.1.1.102). Catalysed by 3-dehydrosphinganine reductase: 141677772.
(3) Sphinganine => Dihydroceramide. Reaction R06517.
(4) Dihydroceramide => N-Acylsphingosine. Dihydroceramide + 2 Ferrocytochrome b5 + Oxygen + 2 H+ <=> N-Acylsphingosine + 2 Ferricytochrome b5 + 2 H2O (R06519, EC 1.14.19.17). Catalysed by sphingolipid 4-desaturase/C4-monooxygenase: 141672267.
(5) N-Acylsphingosine => Sphingosine. N-Acylsphingosine + H2O <=> Fatty acid + Sphingosine (R01494, EC 3.5.1.23). Catalysed by neutral ceramidase: 141666574.

Further reactions
* Sphingosine 1-phosphate => Ethanolamine phosphate. Sphingosine 1-phosphate <=> Ethanolamine phosphate + Hexadecenal (R06516, EC 4.1.2.27). Catalysed by sphinganine-1-phosphate aldolase: 141659054.
* Dihydroceramide => Sphinganine. Dihydroceramide + H2O <=> Fatty acid + Sphinganine (R06518, EC 3.5.1.23). Catalysed by neutral ceramidase: 141666574.
* Sphinganine 1-phosphate => Ethanolamine phosphate. Sphinganine 1-phosphate <=> Ethanolamine phosphate + Hexadecanal (R02464, EC 4.1.2.27). Catalysed by sphinganine-1-phosphate aldolase: 141659054.
* Phytoceramide => Phytosphingosine. Phytoceramide + H2O <=> Fatty acid + Phytosphingosine (R06528, EC 3.5.1.23). Catalysed by neutral ceramidase: 141666574.
* N-Acylsphingosine => Ceramide 1-phosphate. ATP + N-Acylsphingosine <=> ADP + Ceramide 1-phosphate (R01495, EC 2.7.1.138). Catalysed by ceramide kinase: 141659227.
* Glucosylceramide => N-Acylsphingosine. Glucosylceramide + H2O <=> D-Glucose + N-Acylsphingosine (R01498, EC 3.2.1.45). Catalysed by non-lysosomal glucosylceramidase: 141666788.
* Lactosylceramide => Glucosylceramide. Lactosylceramide + H2O <=> Glucosylceramide + D-Galactose (R03355, EC 3.2.1.23). Catalysed by beta-galactosidase: 141664187; beta-galactosidase: 141701931.
* D-Galactosyl-N-acetyl-D-galactosaminyl-(N-acetylneuraminyl)-D-galactosyl-D-glucosylceramide => N-Acetyl-D-galactosaminyl-(N-acetylneuraminyl)-D-galactosyl-D-glucosylceramide. D-Galactosyl-N-acetyl-D-galactosaminyl-(N-acetylneuraminyl)-D-galactosyl-D-glucosylceramide + H2O <=> N-Acetyl-D-galactosaminyl-(N-acetylneuraminyl)-D-galactosyl-D-glucosylceramide + D-Galactose (R04633, EC 3.2.1.23). Catalysed by beta-galactosidase: 141701931.
* GA1 => GA2. GA1 + H2O <=> GA2 + D-Galactose (R05112, EC 3.2.1.23). Catalysed by beta-galactosidase: 141701931.
* D-Glucosylsphingosine => Sphingosine. D-Glucosylsphingosine + H2O <=> D-Glucose + Sphingosine (R13178, EC 3.2.1.45). Catalysed by non-lysosomal glucosylceramidase: 141666788.

This pathway is Sphingolipid metabolism - Apium graveolens (celery).
KEGG pathway agrv00600
Class: Metabolism > Lipid metabolism

Modules complete in this genome
* Sphingosine biosynthesis (M00099)
* Ceramide biosynthesis (M00094)
